Folate biosynthesis in unclassified Clostridiales 4 (metagenomic species pangenome msp_0491)
Subsystem of Gut microbiome atlas model msp_0491, a genome-scale metabolic model of unclassified Clostridiales 4 (metagenomic species pangenome msp_0491). It holds 4 reactions.
The model file names no subsystems; reactions are grouped by the subsystem or pathway that their identifiers have in BiGG, VMH, KEGG or MetaCyc, so a group may be only a fragment of its pathway.

reaction | equation | compartment | EC | gene rule | PMID
2-Amino-4-hydroxy-6-hydroxymethyl-7,8-dihydropteridine:4- | ABEE + 6-hydroxymethyl dihydropterin -> H2O + Dihydropteroate | cytosol | 2.5.1.15 | - | -
2-Amino-4-hydroxy-6-hydroxymethyl-7,8-dihydropteridine- | ABEE + 2-Amino-4-hydroxy-6-hydroxymethyl-7-8-dihydropteridinediphosphate -> PPi + Dihydropteroate | cytosol | 2.5.1.15 | - | -
2-Amino-4-hydroxy-6-(erythro-1,2,3-trihydroxypropyl) | 7,8-Dihydroneopterin 3'-triphosphate <-> H+ + Triphosphate + 6-Pyruvoyltetrahydropterin | cytosol | 4.2.3.12 | - | -
2-Amino-4-hydroxy-6-(erythro-1,2,3-trihydroxypropyl) | 3 H2O + 7,8-Dihydroneopterin 3'-triphosphate -> 3 Phosphate + 3 H+ + Dihydroneopterin | cytosol | 3.1.3.1 | - | -